NAD(+) biosynthesis in Sedimentitalea arenosa

Class: Cofactor biosynthesis. Proteins placed by automatic annotation (unreviewed entries).

Sub-pathway: iminoaspartate from L-aspartate (dehydrogenase route)
Step 1 of 1: aspartate dehydrogenase (EC 1.4.1.21). Genes: nadX (JF290_02550, A0A8J7LUZ8)
  L-aspartate + NAD(+) + H2O = oxaloacetate + NH4(+) + NADH + H(+) [RHEA:11788]
  L-aspartate + NADP(+) + H2O = oxaloacetate + NH4(+) + NADPH + H(+) [RHEA:11784]

Sub-pathway: nicotinate D-ribonucleotide from nicotinate
Step 1 of 1: nicotinate phosphoribosyltransferase (EC 6.3.4.21). Genes: pncB (JF290_11045, A0A8J7IJ33)
  5-phospho-alpha-D-ribose 1-diphosphate + nicotinate + ATP + H2O = nicotinate beta-D-ribonucleotide + ADP + phosphate + diphosphate [RHEA:36163]

Sub-pathway: deamido-NAD(+) from nicotinate D-ribonucleotide
Step 1 of 1: nicotinate-nucleotide adenylyltransferase (EC 2.7.7.18). Genes: nadD (JF290_04715, A0A8J7IN94)
  nicotinate beta-D-ribonucleotide + ATP + H(+) = deamido-NAD(+) + diphosphate [RHEA:22860]

Sub-pathway: NAD(+) from deamido-NAD(+) (L-Gln route)
Step 1 of 1: NAD(+) synthase (glutamine-hydrolyzing) (EC 6.3.5.1). Genes: nadE (JF290_06735, A0A8J7LQT2)
  deamido-NAD(+) + L-glutamine + ATP + H2O = L-glutamate + AMP + diphosphate + NAD(+) + H(+) [RHEA:24384]

Sub-pathway: quinolinate from L-kynurenine
Step 2 of 3: kynureninase (EC 3.7.1.3). Genes: kynU (JF290_00655, A0A8J7J7C6), kynU (JF290_18280, A0A8J7JCJ1)
  3-hydroxy-L-kynurenine + H2O = 3-hydroxyanthranilate + L-alanine + H(+) [RHEA:25143]
  L-kynurenine + H2O = anthranilate + L-alanine + H(+) [RHEA:16813]
Step 3 of 3: 3-hydroxyanthranilate 3,4-dioxygenase (EC 1.13.11.6). Genes: nbaC (JF290_02575, A0A8J7J0Y5)
  3-hydroxyanthranilate + O2 = (2Z,4Z)-2-amino-3-carboxymuconate 6-semialdehyde [RHEA:17953]
